Organism: Rhodovulum kholense. Proteins placed by automatic annotation (unreviewed entries).

Other members. Genes: efp (C8N38_104184, A0A8E2VKL8), efp (C8N38_10625, A0A8E2VKU0)

Pathway: polypeptide chain elongation (protein biosynthesis) in Rhodovulum kholense.
